phaeogem Halopteris paniculata: glycogen biosynthesis II (from UDP-D-Glucose)
Organism: Halopteris paniculata
3 reactions and 5 genes.

1. GLYCOGENIN-GLUCOSYLTRANSFERASE-RXN
   UDP-α-D-glucose + a => an α-D-glucosyl-[glycogenin] + UDP + H+  (cytosol)
   Genes: (H_paniculata_contig978_17430_1) or (H_paniculata_contig6690_14582_1) or (H_paniculata_contig5985_13640_1) or (H_paniculata_contig4995_12209_1)

2. RXN-7667
   UDP-α-D-glucose + an α-D-glucosyl-[glycogenin] => (1,4-α-D-glucosyl)n-glucosyl glucogenin + UDP + H+  (cytosol)
   Genes: (H_paniculata_contig4995_12209_1) or (H_paniculata_contig6690_14582_1) or (H_paniculata_contig978_17430_1) or (H_paniculata_contig5985_13640_1)

3. 1,4-alpha-glucan branching enzyme (RXN-7669)
   a glucosylated glycogenin => a glycogen  (cytosol)
   Genes: H_paniculata_contig16348_3633_1